Organism: Trifolium pratense

Inferred computationally, by protein orthology, from the curated rice pathway; names of forms and residue numbers follow that pathway's proteins.

Steps:

1. (+)-abscisic acid 8'-hydroxylase
Reaction: ABA + NADPH + H+ + O2 => 8'-hydroxyabscisate + NADP+ + H2O
Compartment: cytosol
Catalysed by: Homologues of cytochrome P450 (LOC_OS02G47470.1), (+)-abscisic acid 8'-hydroxylase activity (EC 1.14.14.137)
Where:
  ABA = (+)-abscisate
  Homologues of cytochrome P450 (LOC_OS02G47470.1) = any of LOC123907479, Tp57577_TGAC_v2_gene14271

Members (2): LOC123907479, Tp57577_TGAC_v2_gene14271

Pathway: Phaseic acid biosynthesis
Plant Reactome R-TPR-1119609; GO: phaseic acid biosynthetic process (GO:0010379)

Part of: Secondary metabolism